Organism: Tranquillimonas alkanivorans. Proteins placed by automatic annotation (unreviewed entries).

Sub-pathway: L-threonine from L-aspartate
Step 1 of 5: aspartate kinase (EC 2.7.2.4). Genes: SAMN04488047_102130 (A0A1I5M8P4)
  L-aspartate + ATP = 4-phospho-L-aspartate + ADP [RHEA:23776]
Step 2 of 5: aspartate-semialdehyde dehydrogenase (EC 1.2.1.11). Genes: asd (SAMN04488047_101399, A0A1I5L0A0)
  L-aspartate 4-semialdehyde + phosphate + NADP(+) = 4-phospho-L-aspartate + NADPH + H(+) [RHEA:24284]
Step 5 of 5: threonine synthase (EC 4.2.3.1). Genes: SAMN04488047_102117 (A0A1I5M612)
  O-phospho-L-homoserine + H2O = L-threonine + phosphate [RHEA:10840]

Not placed at a step:
Other members. Genes: SAMN04488047_11188 (A0A1I5SM44)

Pathway: L-threonine biosynthesis (amino-acid biosynthesis) in Tranquillimonas alkanivorans.
